Protoporphyrin-IX biosynthesis in Rhodobacter viridis

Class: Porphyrin-containing compound metabolism. Proteins placed by automatic annotation (unreviewed entries).

Sub-pathway: 5-aminolevulinate from glycine
Step 1 of 1: 5-aminolevulinate synthase (EC 2.3.1.37). Genes: C8J30_106143 (A0A318TYH6)
  succinyl-CoA + glycine + H(+) = 5-aminolevulinate + CO2 + CoA [RHEA:12921]

Sub-pathway: coproporphyrinogen-III from 5-aminolevulinate
Step 1 of 4: porphobilinogen synthase (EC 4.2.1.24). Genes: C8J30_101468 (A0A318U6P9)
  2 5-aminolevulinate = porphobilinogen + 2 H2O + H(+) [RHEA:24064]
Step 2 of 4: hydroxymethylbilane synthase (EC 2.5.1.61). Genes: hemC (C8J30_10875, A0A318U054)
  4 porphobilinogen + H2O = hydroxymethylbilane + 4 NH4(+) [RHEA:13185]
Step 4 of 4: uroporphyrinogen decarboxylase (EC 4.1.1.37). Genes: hemE (C8J30_10874, A0A318UBH8)
  uroporphyrinogen III + 4 H(+) = coproporphyrinogen III + 4 CO2 [RHEA:19865]

Sub-pathway: protoporphyrinogen-IX from coproporphyrinogen-III (AdoMet route)
Step 1 of 1: coproporphyrinogen dehydrogenase (EC 1.3.98.3). Genes: C8J30_11379 (A0A318TWE4)
  coproporphyrinogen III + 2 S-adenosyl-L-methionine = protoporphyrinogen IX + 2 5'-deoxyadenosine + 2 L-methionine + 2 CO2 [RHEA:15425]

Sub-pathway: protoporphyrin-IX from protoporphyrinogen-IX
Step 1 of 1. Genes: C8J30_102190 (A0A318U663)
  protoporphyrinogen IX + 3 A = protoporphyrin IX + 3 AH2 [RHEA:62000]
